Pathway: Tyrosine metabolism - Pontimicrobium sp. SW4
KEGG pathway pons00350
Organism: Pontimicrobium sp. SW4 (Prokaryotes > Bacteria > Bacteroidota > Pontimicrobium)
The steps and any description are KEGG's general ones. This genome's genes are matched to them by orthology.
Only part of this genome's gene assignments is listed here.
Class: Metabolism > Amino acid metabolism

Reactions
  L-Tyrosine <=> 3-(4-Hydroxyphenyl)pyruvate. L-Tyrosine + 2-Oxoglutarate <=> 3-(4-Hydroxyphenyl)pyruvate + L-Glutamate (R00734, EC 2.6.1.9). Catalysed by histidinol-phosphate aminotransferase: hisC (ABGB03_06520).
